Heme synthesis in Veillonella ratti ACS-216-V-Col6b
Subsystem of AGORA 1.03 Veillonella ratti ACS-216-V-Col6b, a genome-scale metabolic model of Veillonella ratti ACS-216-V-Col6b. It holds 9 reactions and 8 genes.

1. glutamate-1-semialdehyde aminotransferase, EC 5.4.3.8
   L-Glutamate 1-semialdehyde <-> 5-Amino-4-oxopentanoate  (cytosol)
   Genes: g.28045.CDS.1874

2. Porphobilinogen Synthase, EC 4.2.1.24
   2 5-Amino-4-oxopentanoate -> 2 H2O + H+ + Porphobilinogen  (cytosol)
   Genes: g.28045.CDS.1033

3. Hydroxymethylbilane Synthase, EC 2.5.1.61, 4.3.1.8
   H2O + 4 Porphobilinogen -> Hydroxymethylbilane + 4 Ammonium  (cytosol)
   Genes: g.28045.CDS.1753

4. Uroporphyrinogen-Iii Synthase, EC 4.2.1.75
   Hydroxymethylbilane -> H2O + Uroporphyrinogen III  (cytosol)
   Genes: g.28045.CDS.1882

5. Uroporphyrinogen Decarboxylase (Uroporphyrinogen Iii), EC 4.1.1.37
   4 H+ + Uroporphyrinogen III -> 4 CO2 + Coproporphyrinogen III  (cytosol)
   Genes: g.28045.CDS.1490

6. Coproporphyrinogen Oxidase (O2 Required), EC 1.3.3.3
   Coproporphyrinogen III + 2 H+ + O2 -> 2 CO2 + 2 H2O + Protoporphyrinogen IX  (cytosol)
   Genes: g.28045.CDS.1032

7. protoporphyrin hydrolase
   3 O2 + 2 Protoporphyrinogen IX -> 6 H2O + 2 Protoporphyrin  (cytosol)
   Genes: g.28045.CDS.1418

8. Ferrochelatase, Cytosol
   Fe2+ + Protoporphyrin -> 2 H+ + Protoheme  (cytosol)
   Genes: g.28045.CDS.1565

9. uroporphyrinogen decarboxylase (uroporphyrinogen I)
   UroporphyrinogenI + 4 H+ -> 4 CO2 + Coproporphyrinogen I  (cytosol)
   Genes: g.28045.CDS.1490

Genes: g.28045.CDS.1032, g.28045.CDS.1565, g.28045.CDS.1874, g.28045.CDS.1753, g.28045.CDS.1033, g.28045.CDS.1418, g.28045.CDS.1882, g.28045.CDS.1490